# Protein homeostasis > ubiquitin-proteasome system > 26S proteasome > 19S regulatory particle > non-ATPase components > regulatory component RPN13

Organism: Vanilla planifolia
Source: MapMan bin assignment (PLAZA 5.0)

Genes assigned to this bin (2):
- HPP92_028347
- HPP92_015797

Identifier: 19.2.5.2.2.12
Parent bin: Protein homeostasis > ubiquitin-proteasome system > 26S proteasome > 19S regulatory particle > non-ATPase components
